A KEGG organism pathway
Organism: Gossypium arboreum (tree cotton) (Eukaryotes > Plants > Eudicots > Mallow family)
The steps and any description are KEGG's general ones. This genome's genes are matched to them by orthology.

Interactions and regulation (reference wiring, genes placed by orthology)
* Key: -> activation, -| inhibition, => induced expression, =| repressed expression, --- binding, -+- dissociation, ..> indirect effect, -/- lost interaction, ... state change.
* Indole-3-acetate is linked to 108467971 [TIR1] group (108467971 [TIR1], 108470152 [TIR1], 108470696 [TIR1], 108489355 [TIR1], 108455599 [AFB2_3]) and 108453984 [TMK] group (108453984 [TMK], 108454991 [TMK], 108456743 [TMK], 108460168 [TMK], 108462027 [TMK], 108463938 [TMK], 108464382 [TMK], 108465492 [TMK], 108466013 [TMK], 108470446 [TMK], 108476277 [TMK], 108489533 [TMK]) (relation type not given)
* 108467971 [TIR1] group -| 108451828 [IAA] group (108451828 [IAA], 108456883 [IAA], 108457634 [IAA], 108464177 [IAA], 108467921 [IAA], 108469173 [IAA], 108470619 [IAA], 108470786 [IAA], 108472529 [IAA], 108474788 [IAA]) (ubiquitination)
* 108451828 [IAA] group -+- 108450073 [ARF] group (108450073 [ARF], 108452351 [ARF], 108453220 [ARF], 108453311 [ARF], 108453867 [ARF], 108457369 [ARF], 108486169 [ARF], 108489274 [ARF], 108489534 [ARF])
* 108450073 [ARF] group => 108451828 [IAA] group; 108460643 [GH3] group (108460643 [GH3], 108461349 [GH3], 108470010 [GH3], 108470931 [GH3], 108472338 [GH3], 108480965 [GH3], 108484174 [GH3]); 108459954 [SAUR] group (108459954 [SAUR], 108464863 [SAUR], 108469040 [SAUR], 108475394 [SAUR], 108475397 [SAUR], 108475642 [SAUR], 108475789 [SAUR], 108478653 [SAUR], 108485248 [SAUR], 108485490 [SAUR], 128290190 [SAUR])
* 108453984 [TMK] group -> 108451810 [PMA1] group (108451810 [PMA1], 108456894 [PMA1], 108463776 [PMA1], 108470022 [PMA1], 108473614 [PMA1], 108477861 [PMA1], 108482960 [PMA1], 108485387 [PMA1], 108486256 [PMA1], 108488349 [PMA1], 108489103 [PMA1]); 108451828 [IAA] group; 108453004 [MKK4_5]/108455940 [MKK4_5] (phosphorylation)
* 108453984 [TMK] group -| 108456650 [TAA1]/108459859 [TAA1]/108474874 [TAA1]; 108453137 [PP2C] group (108453137 [PP2C], 108456882 [PP2C], 108457762 [PP2C], 108459868 [PP2C], 108461642 [PP2C], 108461658 [PP2C], 108463992 [PP2C], 108467504 [PP2C], 108469858 [PP2C], 108477272 [PP2C], 108478971 [PP2C], 108480380 [PP2C], 108482096 [PP2C], 108483750 [PP2C], 108484915 [PP2C], 108485364 [PP2C], 108489437 [PP2C]) (phosphorylation)
* 108453004 [MKK4_5]/108455940 [MKK4_5] -> 108450183 [MPK3] group (108450183 [MPK3], 108461603 [MPK3], 108465286 [MPK6], 108474392 [MPK6], 108489580 [MPK6]) (phosphorylation)
* Zeatin/N6-(Delta2-Isopentenyl)-adenine/Dihydrozeatin is linked to 108452292 [AHK2_3_4] group (108452292 [AHK2_3_4], 108460166 [AHK2_3_4], 108463976 [AHK2_3_4], 108467168 [AHK2_3_4], 108474042 [AHK2_3_4], 108479439 [AHK2_3_4], 108489224 [AHK2_3_4]) (relation type not given)
* 108452292 [AHK2_3_4] group -> 108452590 [AHP] group (108452590 [AHP], 108452718 [AHP], 108483999 [AHP], 108485994 [AHP], 108485999 [AHP]) (phosphorylation)
* 108452590 [AHP] group -> 108461714 [ARR-B] group (108461714 [ARR-B], 108469188 [ARR-B], 108470985 [ARR-B], 108471118 [ARR-B], 108478649 [ARR-B]) (phosphorylation)
* 108461714 [ARR-B] group => 108460869 [ARR-A] group (108460869 [ARR-A], 108483977 [ARR-A], 108488252 [ARR-A], 108488454 [ARR-A])
* Gibberellin A1/Gibberellin A4 is linked to 108464236 [GID1]/108468878 [GID1]/108470873 [GID1] (relation type not given)
* 108464236 [GID1]/108468878 [GID1]/108470873 [GID1] -> 108453058 [DELLA] group (108453058 [DELLA], 108454266 [DELLA], 108464877 [DELLA], 108475090 [DELLA], 108475092 [DELLA])
* 108453058 [DELLA] group -+- 108450797 [PIF] group (108450797 [PIF], 108455997 [PIF], 108460197 [PIF], 108476937 [PIF], 108489722 [PIF], 108479827 [PIF3]); 108461753 [SPT]
* 108485397 [GID2] -| 108453058 [DELLA] group (ubiquitination)
* Abscisate is linked to 108450564 [PYL]/108478707 [PYL]/108480291 [PYL] (relation type not given)
* 108450564 [PYL]/108478707 [PYL]/108480291 [PYL] -| 108453137 [PP2C] group
* 108453137 [PP2C] group -| 108460279 [SNRK2] group (108460279 [SNRK2], 108463904 [SNRK2], 108467805 [SNRK2], 108470007 [SNRK2], 108470501 [SNRK2], 108472468 [SNRK2], 108476367 [SNRK2], 108476517 [SNRK2], 108479242 [SNRK2], 108479520 [SNRK2], 108479607 [SNRK2], 108483377 [SNRK2]) (dephosphorylation)
* 108460279 [SNRK2] group -> 108450551 [ABF] group (108450551 [ABF], 108451879 [ABF], 108485375 [ABF], 108486461 [ABF], 108489946 [ABF])
* 108457268 [CTR1] group (108457268 [CTR1], 108473815 [CTR1], 108483374 [CTR1], 108489847 [CTR1]) -| 108453004 [MKK4_5]/108455940 [MKK4_5] (indirect effect)
* 108453004 [MKK4_5]/108455940 [MKK4_5] -> 108465286 [MPK6]/108474392 [MPK6]/108489580 [MPK6] (phosphorylation)
* Brassinolide is linked to 108465363 [BRI1] group (108465363 [BRI1], 108465946 [BRI1], 108479940 [BRI1], 108486421 [BRI1]) (relation type not given)
* the complex of 108465363 [BRI1] group + 108461001 [BAK1] group (108461001 [BAK1], 108462833 [BAK1], 108462834 [BAK1], 108462837 [BAK1], 108476070 [BAK1]) -> 108452795 [BSK] group (108452795 [BSK], 108457297 [BSK], 108463308 [BSK], 108467305 [BSK], 108473988 [BSK], 108474133 [BSK], 108476791 [BSK], 108476906 [BSK]) (phosphorylation)
* the complex of 108465363 [BRI1] group + 108461001 [BAK1] group -+- 108450510 [BKI1]
* (-)-Jasmonoyl-L-isoleucine is linked to 108453742 [COI-1] group (108453742 [COI-1], 108460555 [COI-1], 108475022 [COI-1], 108486299 [COI-1]) (relation type not given)
* 108453742 [COI-1] group -| 108451249 [JAZ]/108469049 [JAZ]/108472471 [JAZ] (ubiquitination)
* 108451249 [JAZ]/108469049 [JAZ]/108472471 [JAZ] -+- 108454458 [MYC2]/108472720 [MYC2]/108479071 [MYC2]
* 108460212 [ASK6_7_9]/108460213 [ASK6_7_9]/108483526 [ASK6_7_9] -| 108486645 [BZR1_2] (phosphorylation)
* 108486645 [BZR1_2] => 108450706 [TCH4] group (108450706 [TCH4], 108467467 [TCH4], 108467583 [TCH4], 108467900 [TCH4], 108468843 [TCH4], 108471757 [TCH4], 108484552 [TCH4]); 108458386 [CYCD3]/108484043 [CYCD3]/108484326 [CYCD3]
* Salicylate is linked to 108455688 [NPR1] group (108455688 [NPR1], 108456238 [NPR1], 108456904 [NPR1], 108464028 [NPR1], 108468819 [NPR1], 108489592 [NPR1]) (relation type not given)
* 108455688 [NPR1] group -> 108455563 [TGA] group (108455563 [TGA], 108464126 [TGA], 108476927 [TGA], 108481443 [TGA], 108484135 [TGA], 108488444 [TGA])
* 108455563 [TGA] group => 108459872 [PR1]/108468301 [PR1]
* 108455950 [PSK]/108469185 [PSK]/108478879 [PSK] -> the complex of 108474668 [PSKR1]/108458495 [PSKR2]/108483457 [PSKR2] + 108461001 [BAK1] group + 108453107 [CALM] group (108453107 [CALM], 108453303 [CALM], 108455392 [CALM], 108455983 [CALM], 108456150 [CALM], 108457000 [CALM], 108459804 [CALM], 108469890 [CALM], 108470118 [CALM], 108471301 [CALM], 108472953 [CALM], 108478221 [CALM], 108481741 [CALM], 108488586 [CALM])
* 108474668 [PSKR1]/108458495 [PSKR2]/108483457 [PSKR2] -> 108451017 [CPK] group (108451017 [CPK], 108451140 [CPK], 108451911 [CPK], 108453038 [CPK], 108453195 [CPK], 108453216 [CPK], 108453635 [CPK], 108455511 [CPK], 108455543 [CPK], 108456108 [CPK], 108456988 [CPK], 108457146 [CPK], 108457311 [CPK], 108457811 [CPK], 108457874 [CPK], 108459999 [CPK], 108460355 [CPK], 108460939 [CPK], 108460957 [CPK], 108461187 [CPK], 108461728 [CPK], 108463682 [CPK], 108464041 [CPK], 108464329 [CPK], 108464368 [CPK], 108465474 [CPK], 108466505 [CPK], 108467189 [CPK], 108468587 [CPK], 108470498 [CPK], 108473914 [CPK], 108473960 [CPK], 108474101 [CPK], 108475383 [CPK], 108476026 [CPK], 108476326 [CPK], 108476328 [CPK], 108478208 [CPK], 108478355 [CPK], 108479348 [CPK], 108479838 [CPK], 108481123 [CPK], 108481195 [CPK], 108482300 [CPK], 108483167 [CPK], 108484221 [CPK], 108485793 [CPK], 108487163 [CPK], 108488230 [CPK], 108489336 [CPK], 108489630 [CPK])
* 108474668 [PSKR1]/108458495 [PSKR2]/108483457 [PSKR2] -> 108464096 [CNGC17] via 3',5'-Cyclic GMP
* 108451017 [CPK] group -> 108452012 [glnA] group (108452012 [glnA], 108454683 [glnA], 108455480 [glnA], 108460245 [glnA], 108462898 [glnA], 108475410 [glnA], 108482015 [glnA]) (phosphorylation)
* 108464096 [CNGC17] is linked to Potassium cation (relation type not given)
* 108464096 [CNGC17] -> 108453107 [CALM] group via Calcium cation
* 108453107 [CALM] group -> 108452005 [YUCCA] group (108452005 [YUCCA], 108452341 [YUCCA], 108452609 [YUCCA], 108452636 [YUCCA], 108455349 [YUCCA], 108455393 [YUCCA], 108466636 [YUCCA], 108469067 [YUCCA], 108469325 [YUCCA], 108472755 [YUCCA], 108472922 [YUCCA], 108483095 [YUCCA], 108483410 [YUCCA], 108484741 [YUCCA], 108487717 [YUCCA], 108487718 [YUCCA], 108488798 [YUCCA], 108488858 [YUCCA])
* the complex of 108474668 [PSKR1]/108458495 [PSKR2]/108483457 [PSKR2] + 108461001 [BAK1] group --- 108451810 [PMA1] group
* 108451810 [PMA1] group is linked to H+ (relation type not given)

Genes
* 108453984: receptor-like kinase TMK3 [K00924; EC 2.7.11.1]
* 108454991: receptor-like kinase TMK4 [K00924; EC 2.7.11.1]
* 108456743: receptor-like kinase TMK3 isoform X1 [K00924; EC 2.7.11.1]
* 108460168: receptor protein kinase TMK1-like [K00924; EC 2.7.11.1]
* 108462027: receptor-like kinase TMK3 [K00924; EC 2.7.11.1]
* 108463938: receptor protein kinase TMK1-like [K00924; EC 2.7.11.1]
* 108464382: receptor protein kinase TMK1-like [K00924; EC 2.7.11.1]
* 108465492: receptor-like kinase TMK4 [K00924; EC 2.7.11.1]
* 108466013: receptor protein kinase TMK1 [K00924; EC 2.7.11.1]
* 108470446: receptor protein kinase TMK1-like [K00924; EC 2.7.11.1]
* 108476277: receptor-like kinase TMK4 [K00924; EC 2.7.11.1]
* 108489533: receptor-like kinase TMK4 [K00924; EC 2.7.11.1]
* 108451810: ATPase 9, plasma membrane-type [K01535; EC 7.1.2.1]
* 108456894: plasma membrane ATPase 1-like [K01535; EC 7.1.2.1]
* 108463776: plasma membrane ATPase 4 [K01535; EC 7.1.2.1]
* 108470022: plasma membrane ATPase 4 [K01535; EC 7.1.2.1]
* 108473614: plasma membrane ATPase 4 isoform X1 [K01535; EC 7.1.2.1]
* 108477861: ATPase 11, plasma membrane-type-like [K01535; EC 7.1.2.1]
* 108482960: ATPase 11, plasma membrane-type [K01535; EC 7.1.2.1]
* 108485387: ATPase 9, plasma membrane-type-like [K01535; EC 7.1.2.1]
* 108486256: plasma membrane ATPase 4-like isoform X1 [K01535; EC 7.1.2.1]
* 108488349: ATPase 9, plasma membrane-type-like [K01535; EC 7.1.2.1]
* 108489103: ATPase 10, plasma membrane-type [K01535; EC 7.1.2.1]
* 108452012: glutamine synthetase nodule isozyme [K01915; EC 6.3.1.2]
* 108454683: glutamine synthetase leaf isozyme, chloroplastic [K01915; EC 6.3.1.2]
* 108455480: glutamine synthetase cytosolic isozyme 1 [K01915; EC 6.3.1.2]
* 108460245: glutamine synthetase nodule isozyme-like [K01915; EC 6.3.1.2]
* 108462898: glutamine synthetase nodule isozyme-like [K01915; EC 6.3.1.2]
* 108475410: glutamine synthetase leaf isozyme, chloroplastic-like [K01915; EC 6.3.1.2]
* 108482015: glutamine synthetase nodule isozyme-like isoform X1 [K01915; EC 6.3.1.2]
* 108453107: calmodulin [K02183]
* 108453303: calmodulin-7 [K02183]
* 108455392: calmodulin-7 [K02183]
* 108455983: calmodulin-like [K02183]
* 108456150: probable calcium-binding protein CML45 [K02183]
* 108457000: calmodulin-7 [K02183]
* 108459804: probable calcium-binding protein CML45 [K02183]
* 108469890: calmodulin [K02183]
* 108470118: calmodulin-like isoform X1 [K02183]
* 108471301: probable calcium-binding protein CML45 [K02183]
* 108472953: calmodulin-like [K02183]
* 108478221: calmodulin-like [K02183]
* 108481741: probable calcium-binding protein CML45 [K02183]
* 108488586: calmodulin-like [K02183]
* 108452005: probable indole-3-pyruvate monooxygenase YUCCA10 isoform X1 [K11816; EC 1.14.13.168]
* 108452341: probable indole-3-pyruvate monooxygenase YUCCA4 [K11816; EC 1.14.13.168]
* 108452609: indole-3-pyruvate monooxygenase YUCCA2-like [K11816; EC 1.14.13.168]
* 108452636: probable indole-3-pyruvate monooxygenase YUCCA3 [K11816; EC 1.14.13.168]
* 108455349: indole-3-pyruvate monooxygenase YUCCA6-like [K11816; EC 1.14.13.168]
* 108455393: indole-3-pyruvate monooxygenase YUCCA2 [K11816; EC 1.14.13.168]
* 108466636: probable indole-3-pyruvate monooxygenase YUCCA4 isoform X1 [K11816; EC 1.14.13.168]
* 108469067: probable indole-3-pyruvate monooxygenase YUCCA10 isoform X1 [K11816; EC 1.14.13.168]
* 108469325: probable indole-3-pyruvate monooxygenase YUCCA5 [K11816; EC 1.14.13.168]
* 108472755: indole-3-pyruvate monooxygenase YUCCA6-like isoform X1 [K11816; EC 1.14.13.168]
* 108472922: probable indole-3-pyruvate monooxygenase YUCCA10 [K11816; EC 1.14.13.168]
* 108483095: indole-3-pyruvate monooxygenase YUCCA6-like [K11816; EC 1.14.13.168]
* 108483410: probable indole-3-pyruvate monooxygenase YUCCA8 [K11816; EC 1.14.13.168]
* 108484741: probable indole-3-pyruvate monooxygenase YUCCA5 [K11816; EC 1.14.13.168]
* 108487717: probable indole-3-pyruvate monooxygenase YUCCA11 [K11816; EC 1.14.13.168]
* 108487718: probable indole-3-pyruvate monooxygenase YUCCA11 [K11816; EC 1.14.13.168]
* 108488798: probable indole-3-pyruvate monooxygenase YUCCA3 [K11816; EC 1.14.13.168]
* 108488858: probable indole-3-pyruvate monooxygenase YUCCA8 [K11816; EC 1.14.13.168]
* 108479827: transcription factor PIF3-like isoform X1 [K12126]
* 108451017: calcium-dependent protein kinase 17 [K13412; EC 2.7.11.1]
* 108451140: calcium-dependent protein kinase 24-like [K13412; EC 2.7.11.1]
* 108451911: calcium-dependent protein kinase 17-like [K13412; EC 2.7.11.1]
* 108453038: calcium-dependent protein kinase 11 [K13412; EC 2.7.11.1]
* 108453195: CDPK-related kinase 3-like isoform X1 [K13412; EC 2.7.11.1]
* 108453216: calcium-dependent protein kinase 2-like [K13412; EC 2.7.11.1]
* 108453635: calcium-dependent protein kinase 3-like [K13412; EC 2.7.11.1]
* 108455511: calcium-dependent protein kinase 26-like [K13412; EC 2.7.11.1]
* 108455543: calcium-dependent protein kinase 17-like [K13412; EC 2.7.11.1]
* 108456108: calcium-dependent protein kinase 3-like isoform X1 [K13412; EC 2.7.11.1]
* 108456988: calcium-dependent protein kinase 7 [K13412; EC 2.7.11.1]
* 108457146: CDPK-related kinase 7-like [K13412; EC 2.7.11.1]
* 108457311: calcium-dependent protein kinase 32 [K13412; EC 2.7.11.1]
* 108457811: calcium-dependent protein kinase 29-like [K13412; EC 2.7.11.1]
* 108457874: calcium-dependent protein kinase 26-like isoform X1 [K13412; EC 2.7.11.1]
* 108459999: calcium-dependent protein kinase SK5-like [K13412; EC 2.7.11.1]
* 108460355: calcium-dependent protein kinase 13 [K13412; EC 2.7.11.1]
* 108460939: calcium-dependent protein kinase 20-like isoform X1 [K13412; EC 2.7.11.1]
* 108460957: calcium-dependent protein kinase 3-like isoform X1 [K13412; EC 2.7.11.1]
* 108461187: CDPK-related kinase 5-like isoform X1 [K13412; EC 2.7.11.1]
* 108461728: calcium-dependent protein kinase 26-like [K13412; EC 2.7.11.1]
* 108463682: calcium-dependent protein kinase 1-like [K13412; EC 2.7.11.1]
* 108464041: calcium-dependent protein kinase 33 [K13412; EC 2.7.11.1]
* 108464329: calcium-dependent protein kinase 26 isoform X1 [K13412; EC 2.7.11.1]
* 108464368: calcium-dependent protein kinase 10 [K13412; EC 2.7.11.1]
* 108465474: calcium-dependent protein kinase 29 isoform X1 [K13412; EC 2.7.11.1]
* 108466505: calcium-dependent protein kinase 26-like [K13412; EC 2.7.11.1]
* 108467189: calcium-dependent protein kinase 32-like isoform X1 [K13412; EC 2.7.11.1]
* 108468587: calcium-dependent protein kinase 34-like [K13412; EC 2.7.11.1]
* 108470498: calcium-dependent protein kinase 28-like [K13412; EC 2.7.11.1]
* 108473914: CDPK-related kinase 3 [K13412; EC 2.7.11.1]
* 108473960: CDPK-related kinase 5-like [K13412; EC 2.7.11.1]
* 108474101: calcium-dependent protein kinase 13-like [K13412; EC 2.7.11.1]
* 108475383: calcium-dependent protein kinase 24 [K13412; EC 2.7.11.1]
* 108476026: calcium-dependent protein kinase 26 [K13412; EC 2.7.11.1]
* 108476326: calcium-dependent protein kinase 11 [K13412; EC 2.7.11.1]
* 108476328: CDPK-related protein kinase-like [K13412; EC 2.7.11.1]
* 108478208: calcium-dependent protein kinase 17-like [K13412; EC 2.7.11.1]
* 108478355: calcium-dependent protein kinase 26-like [K13412; EC 2.7.11.1]
* 108479348: calcium-dependent protein kinase 28-like [K13412; EC 2.7.11.1]
* 108479838: CDPK-related kinase 5-like [K13412; EC 2.7.11.1]
* 108481123: calcium-dependent protein kinase 33-like [K13412; EC 2.7.11.1]
* 108481195: calcium-dependent protein kinase 1-like [K13412; EC 2.7.11.1]
* 108482300: calcium-dependent protein kinase 8-like [K13412; EC 2.7.11.1]
* 108483167: calcium-dependent protein kinase 33 [K13412; EC 2.7.11.1]
* 108484221: CDPK-related kinase 4-like [K13412; EC 2.7.11.1]
* 108485793: calcium and calcium/calmodulin-dependent serine/threonine-protein kinase-like [K13412; EC 2.7.11.1]
* 108487163: calcium-dependent protein kinase 28-like [K13412; EC 2.7.11.1]
* 108488230: calcium-dependent protein kinase 24-like [K13412; EC 2.7.11.1]
* 108489336: calcium-dependent protein kinase 1 isoform X1 [K13412; EC 2.7.11.1]
* 108489630: calcium-dependent protein kinase 21-like isoform X1 [K13412; EC 2.7.11.1]
* 108453004: mitogen-activated protein kinase kinase 5 [K13413; EC 2.7.12.2]
* 108455940: mitogen-activated protein kinase kinase 4-like [K13413; EC 2.7.12.2]
* 108465363: protein BRASSINOSTEROID INSENSITIVE 1-like [K13415; EC 2.7.10.1, 2.7.11.1]
* 108465946: protein BRASSINOSTEROID INSENSITIVE 1-like [K13415; EC 2.7.10.1, 2.7.11.1]
* 108479940: protein BRASSINOSTEROID INSENSITIVE 1 [K13415; EC 2.7.10.1, 2.7.11.1]
* 108486421: protein BRASSINOSTEROID INSENSITIVE 1-like [K13415; EC 2.7.10.1, 2.7.11.1]
* 108461001: BRASSINOSTEROID INSENSITIVE 1-associated receptor kinase 1-like [K13416; EC 2.7.10.1, 2.7.11.1]
* 108462833: BRASSINOSTEROID INSENSITIVE 1-associated receptor kinase 1-like isoform X1 [K13416; EC 2.7.10.1, 2.7.11.1]
* 108462834: BRASSINOSTEROID INSENSITIVE 1-associated receptor kinase 1-like [K13416; EC 2.7.10.1, 2.7.11.1]
* 108462837: BRASSINOSTEROID INSENSITIVE 1-associated receptor kinase 1-like isoform X1 [K13416; EC 2.7.10.1, 2.7.11.1]
* 108476070: BRASSINOSTEROID INSENSITIVE 1-associated receptor kinase 1-like [K13416; EC 2.7.10.1, 2.7.11.1]
* 108454458: transcription factor MYC2-like [K13422]
* 108472720: transcription factor MYC2 [K13422]
* 108479071: transcription factor MYC2-like [K13422]
* 108459872: pathogenesis-related protein 1-like [K13449]
* 108468301: pathogenesis-related protein 1B-like [K13449]
* 108453742: coronatine-insensitive protein 1-like [K13463]
* 108460555: coronatine-insensitive protein 1-like [K13463]
* 108475022: coronatine-insensitive protein 1-like [K13463]
* 108486299: LOW QUALITY PROTEIN: coronatine-insensitive protein 1 [K13463]
* 108451249: protein TIFY 3-like [K13464]
* 108469049: protein TIFY 10A [K13464]
* 108472471: protein TIFY 11B-like [K13464]
* 108455563: uncharacterized protein LOC108455563 [K14431]
* 108464126: transcription factor TGAL1-like isoform X1 [K14431]
* 108476927: transcription factor TGA1-like isoform X3 [K14431]
* 108481443: transcription factor TGA9-like isoform X1 [K14431]
* 108484135: transcription factor TGA7-like [K14431]
* 108488444: transcription factor TGA4-like [K14431]
* 108450551: bZIP transcription factor 23-like [K14432]
* 108451879: ABSCISIC ACID-INSENSITIVE 5-like protein 1 [K14432]
* 108485375: ABSCISIC ACID-INSENSITIVE 5-like protein 7 [K14432]
* 108486461: protein FD-like [K14432]
* 108489946: ABSCISIC ACID-INSENSITIVE 5-like protein 2 [K14432]
* 108451828: auxin-responsive protein IAA9-like [K14484]
* 108456883: auxin-responsive protein IAA9-like [K14484]
* 108457634: auxin-responsive protein IAA9-like isoform X1 [K14484]
* 108464177: auxin-induced protein 22B-like [K14484]
* 108467921: auxin-responsive protein IAA13 isoform X1 [K14484]
* 108469173: auxin-responsive protein IAA1-like [K14484]
* 108470619: auxin-induced protein AUX28-like [K14484]
* 108470786: auxin-responsive protein IAA16-like [K14484]
* 108472529: auxin-induced protein 22D-like [K14484]
* 108474788: auxin-responsive protein IAA4 [K14484]
* 108467971: protein TRANSPORT INHIBITOR RESPONSE 1-like [K14485]
* 108470152: protein TRANSPORT INHIBITOR RESPONSE 1 [K14485]
* 108470696: protein TRANSPORT INHIBITOR RESPONSE 1 [K14485]
* 108489355: protein TRANSPORT INHIBITOR RESPONSE 1-like [K14485]
* 108450073: auxin response factor 17-like [K14486]
* 108452351: auxin response factor 2B isoform X1 [K14486]
* 108453220: auxin response factor 9-like [K14486]
* 108453311: auxin response factor 6-like isoform X1 [K14486]
* 108453867: auxin response factor 18-like [K14486]
* 108457369: auxin response factor 4-like isoform X1 [K14486]
* 108486169: auxin response factor 5-like [K14486]
* 108489274: auxin response factor 6 isoform X2 [K14486]
* 108489534: auxin response factor 18-like isoform X1 [K14486]
* 108460643: indole-3-acetic acid-amido synthetase GH3.17-like [K14487]
* 108461349: indole-3-acetic acid-amido synthetase GH3.10-like [K14487]
* 108470010: indole-3-acetic acid-amido synthetase GH3.17-like [K14487]
* 108470931: probable indole-3-acetic acid-amido synthetase GH3.1 [K14487]
* 108472338: indole-3-acetic acid-amido synthetase GH3.17-like [K14487]
* 108480965: indole-3-acetic acid-amido synthetase GH3.6-like [K14487]
* 108484174: probable indole-3-acetic acid-amido synthetase GH3.1 [K14487]
* 108459954: auxin-responsive protein SAUR32-like [K14488]
* 108464863: auxin-responsive protein SAUR21-like [K14488]
* 108469040: auxin-responsive protein SAUR71-like [K14488]
* 108475394: auxin-induced protein 15A-like [K14488]
* 108475397: indole-3-acetic acid-induced protein ARG7-like [K14488]
* 108475642: auxin-responsive protein SAUR23-like [K14488]
* 108475789: auxin-responsive protein SAUR62-like [K14488]
* 108478653: auxin-responsive protein SAUR36-like [K14488]
* 108485248: protein SMALL AUXIN UP-REGULATED RNA 16-like [K14488]
* 108485490: auxin-responsive protein SAUR32 [K14488]
* 128290190: auxin-induced protein 15A-like [K14488]
* 108452292: histidine kinase 2-like [K14489; EC 2.7.13.3]
* 108460166: histidine kinase 4 [K14489; EC 2.7.13.3]
* 108463976: histidine kinase 4-like [K14489; EC 2.7.13.3]
* 108467168: histidine kinase 3-like [K14489; EC 2.7.13.3]
* 108474042: histidine kinase 2-like isoform X1 [K14489; EC 2.7.13.3]
* 108479439: histidine kinase 3-like [K14489; EC 2.7.13.3]
* 108489224: histidine kinase 3-like [K14489; EC 2.7.13.3]
* 108452590: histidine-containing phosphotransfer protein 4-like [K14490]
* 108452718: pseudo histidine-containing phosphotransfer protein 6-like [K14490]
* 108483999: pseudo histidine-containing phosphotransfer protein 2-like isoform X1 [K14490]
* 108485994: pseudo histidine-containing phosphotransfer protein 6-like [K14490]
* 108485999: histidine-containing phosphotransfer protein 4-like [K14490]
* 108461714: two-component response regulator ARR12-like isoform X1 [K14491]
* 108469188: two-component response regulator ARR12-like [K14491]
* 108470985: two-component response regulator ORR24 [K14491]
* 108471118: two-component response regulator ARR12-like [K14491]
* 108478649: putative two-component response regulator ARR21 [K14491]
* 108460869: two-component response regulator ARR8-like [K14492]
* 108483977: two-component response regulator ORR9-like [K14492]
* 108488252: two-component response regulator ARR17-like [K14492]
* 108488454: two-component response regulator ORR10-like [K14492]
* 108464236: gibberellin receptor GID1C-like [K14493; EC 3.-.-.-]
* 108468878: gibberellin receptor GID1B-like [K14493; EC 3.-.-.-]
* 108470873: gibberellin receptor GID1B-like [K14493; EC 3.-.-.-]
* 108453058: DELLA protein GAI [K14494]
* 108454266: protein SLENDER RICE1-LIKE 1-like [K14494]
* 108464877: DELLA protein GAIP-B-like [K14494]
* 108475090: DELLA protein 2-like [K14494]
* 108475092: DELLA protein 2-like [K14494]
* 108485397: F-box protein GID2-like [K14495]
* 108450564: abscisic acid receptor PYL4-like [K14496]
* 108478707: abscisic acid receptor PYR1-like [K14496]
* 108480291: abscisic acid receptor PYL8-like [K14496]
* 108453137: protein phosphatase 2C 16-like [K14497; EC 3.1.3.16]
* 108456882: probable protein phosphatase 2C 51 [K14497; EC 3.1.3.16]
* 108457762: protein phosphatase 2C 37-like [K14497; EC 3.1.3.16]
* 108459868: probable protein phosphatase 2C 51 [K14497; EC 3.1.3.16]
* 108461642: protein phosphatase 2C 37-like [K14497; EC 3.1.3.16]
* 108461658: protein phosphatase 2C 37-like [K14497; EC 3.1.3.16]
* 108463992: protein phosphatase 2C 56-like [K14497; EC 3.1.3.16]
* 108467504: protein phosphatase 2C 77 isoform X1 [K14497; EC 3.1.3.16]
* 108469858: probable protein phosphatase 2C 51 [K14497; EC 3.1.3.16]
* 108477272: probable protein phosphatase 2C 75 [K14497; EC 3.1.3.16]
* 108478971: probable protein phosphatase 2C 8 [K14497; EC 3.1.3.16]
* 108480380: probable protein phosphatase 2C 53 [K14497; EC 3.1.3.16]
* 108482096: LOW QUALITY PROTEIN: probable protein phosphatase 2C 24 [K14497; EC 3.1.3.16]
* 108483750: protein phosphatase 2C 77-like [K14497; EC 3.1.3.16]
* 108484915: probable protein phosphatase 2C 6 [K14497; EC 3.1.3.16]
* 108485364: protein phosphatase 2C 56-like [K14497; EC 3.1.3.16]
* 108489437: probable protein phosphatase 2C 24 [K14497; EC 3.1.3.16]
* 108460279: serine/threonine-protein kinase SRK2I-like [K14498; EC 2.7.11.1]
* 108463904: serine/threonine-protein kinase SRK2A-like [K14498; EC 2.7.11.1]
* 108467805: serine/threonine-protein kinase SAPK3-like isoform X1 [K14498; EC 2.7.11.1]
* 108470007: serine/threonine-protein kinase SRK2A [K14498; EC 2.7.11.1]
* 108470501: serine/threonine-protein kinase SAPK2-like isoform X1 [K14498; EC 2.7.11.1]
* 108472468: serine/threonine-protein kinase SAPK1-like [K14498; EC 2.7.11.1]
* 108476367: serine/threonine-protein kinase SRK2E isoform X1 [K14498; EC 2.7.11.1]
* 108476517: serine/threonine-protein kinase SAPK2-like [K14498; EC 2.7.11.1]
* 108479242: serine/threonine-protein kinase SRK2I isoform X1 [K14498; EC 2.7.11.1]
* 108479520: serine/threonine-protein kinase SRK2I-like [K14498; EC 2.7.11.1]
* 108479607: serine/threonine-protein kinase SRK2B [K14498; EC 2.7.11.1]
* 108483377: serine/threonine-protein kinase SRK2E isoform X1 [K14498; EC 2.7.11.1]
* 108450510: BRI1 kinase inhibitor 1-like [K14499]
* 108452795: probable serine/threonine-protein kinase At4g35230 isoform X1 [K14500; EC 2.7.11.1]
* 108457297: probable serine/threonine-protein kinase At5g41260 [K14500; EC 2.7.11.1]
* 108463308: probable serine/threonine-protein kinase At4g35230 [K14500; EC 2.7.11.1]
* 108467305: probable serine/threonine-protein kinase At4g35230 [K14500; EC 2.7.11.1]
* 108473988: probable serine/threonine-protein kinase At5g41260 isoform X1 [K14500; EC 2.7.11.1]
* 108474133: probable serine/threonine-protein kinase At4g35230 [K14500; EC 2.7.11.1]
* 108476791: probable serine/threonine-protein kinase At4g35230 [K14500; EC 2.7.11.1]
* 108476906: probable serine/threonine-protein kinase At5g41260 [K14500; EC 2.7.11.1]
* 108460212: shaggy-related protein kinase eta-like [K14502; EC 2.7.11.1]
* 108460213: shaggy-related protein kinase eta-like [K14502; EC 2.7.11.1]
* 108483526: shaggy-related protein kinase eta [K14502; EC 2.7.11.1]
* 108486645: LOW QUALITY PROTEIN: protein BRASSINAZOLE-RESISTANT 1 [K14503]
* 108450706: xyloglucan endotransglucosylase/hydrolase protein 22-like [K14504; EC 2.4.1.207]
* 108467467: xyloglucan endotransglucosylase/hydrolase protein 22-like [K14504; EC 2.4.1.207]
* 108467583: xyloglucan endotransglucosylase/hydrolase protein 22-like [K14504; EC 2.4.1.207]
* 108467900: probable xyloglucan endotransglucosylase/hydrolase protein 23 [K14504; EC 2.4.1.207]
* 108468843: xyloglucan endotransglucosylase/hydrolase protein 22-like [K14504; EC 2.4.1.207]
* 108471757: probable xyloglucan endotransglucosylase/hydrolase protein 23 [K14504; EC 2.4.1.207]
* 108484552: xyloglucan endotransglucosylase/hydrolase protein 22-like [K14504; EC 2.4.1.207]
* 108458386: cyclin-D3-1-like [K14505]
* 108484043: cyclin-D3-1-like [K14505]
* 108484326: cyclin-D3-1-like [K14505]
* 108460785: jasmonic acid-amido synthetase JAR1-like isoform X1 [K14506; EC 6.3.2.52]
* 108467411: jasmonic acid-amido synthetase JAR1-like [K14506; EC 6.3.2.52]
* 108472614: jasmonic acid-amido synthetase JAR1-like [K14506; EC 6.3.2.52]
* 108472695: jasmonic acid-amido synthetase JAR1-like [K14506; EC 6.3.2.52]
* 108455688: regulatory protein NPR3-like [K14508]
* 108456238: regulatory protein NPR5 [K14508]
* 108456904: regulatory protein NPR3-like [K14508]
* 108464028: regulatory protein NPR5-like [K14508]
* 108468819: regulatory protein NPR1 [K14508]
* 108489592: regulatory protein NPR3 [K14508]
* 108457268: serine/threonine-protein kinase CTR1 isoform X1 [K14510; EC 2.7.11.1]
* 108473815: serine/threonine-protein kinase CTR1-like [K14510; EC 2.7.11.1]
* 108483374: serine/threonine-protein kinase CTR1-like [K14510; EC 2.7.11.1]
* 108489847: serine/threonine-protein kinase CTR1-like [K14510; EC 2.7.11.1]
* 108465286: mitogen-activated protein kinase homolog D5 [K14512; EC 2.7.11.24]
* 108474392: mitogen-activated protein kinase homolog MMK1-like [K14512; EC 2.7.11.24]
* 108489580: mitogen-activated protein kinase homolog MMK1-like isoform X1 [K14512; EC 2.7.11.24]
* 108453563: EIN3-binding F-box protein 1-like [K14515]
* 108464051: EIN3-binding F-box protein 1-like [K14515]
* 108470060: EIN3-binding F-box protein 1-like isoform X1 [K14515]
* 108472111: EIN3-binding F-box protein 1-like [K14515]
* 108473542: EIN3-binding F-box protein 1-like [K14515]
* 108475038: EIN3-binding F-box protein 1 [K14515]
* 108486375: EIN3-binding F-box protein 1-like isoform X1 [K14515]
* 108450797: transcription factor UNE10-like isoform X1 [K16189]
* 108455997: transcription factor PIF4-like [K16189]
* 108460197: transcription factor PIF1-like isoform X1 [K16189]
* 108476937: transcription factor UNE10-like [K16189]
* 108489722: transcription factor PIF1 isoform X1 [K16189]
* 108456650: tryptophan aminotransferase-related protein 2 [K16903; EC 2.6.1.99]
* 108459859: L-tryptophan--pyruvate aminotransferase 1-like [K16903; EC 2.6.1.99]
* 108474874: L-tryptophan--pyruvate aminotransferase 1-like [K16903; EC 2.6.1.99]
* 108450183: mitogen-activated protein kinase 3-like [K20536; EC 2.7.11.24]
* 108461603: mitogen-activated protein kinase 3 [K20536; EC 2.7.11.24]
* 108474668: phytosulfokine receptor 1 [K27625; EC 2.7.11.1, 4.6.1.2]
* 108458495: phytosulfokine receptor 2-like [K27626; EC 2.7.11.1]
* 108483457: phytosulfokine receptor 2 [K27626; EC 2.7.11.1]
* 108455950: putative phytosulfokines 6 isoform X1 [K27627]
* 108469185: phytosulfokines-like [K27627]
* 108478879: phytosulfokines 3 [K27627]
* 108453531: U-box domain-containing protein 13-like isoform X1 [K27628; EC 2.3.2.27]
* 108458873: U-box domain-containing protein 13-like [K27628; EC 2.3.2.27]
* 108464096: cyclic nucleotide gated channel 17 [K27629]
* 108455599: protein AUXIN SIGNALING F-BOX 2 [K27740]
* 108461753: transcription factor SPATULA-like isoform X1 [K28361]

The pathway described above: Plant hormone signal transduction - Gossypium arboreum (tree cotton)
KEGG pathway gab04075
Class: Environmental Information Processing > Signal transduction
